Pathway: One carbon pool by folate - Fretibacterium fastidiosum
KEGG pathway sbr00670
Organism: Fretibacterium fastidiosum (Prokaryotes > Bacteria > Synergistota > Fretibacterium)
Derived from the reference map by orthology, which does not show that the pathway is active here.
Only part of this genome's gene assignments is listed here.
Class: Metabolism > Metabolism of cofactors and vitamins

## C1-unit interconversion, prokaryotes (module M00140, complete in this genome)
Step 1: Tetrahydrofolate <=> 5,10-Methylenetetrahydrofolate. 5,10-Methylenetetrahydrofolate + Glycine + H2O <=> Tetrahydrofolate + L-Serine (R00945, EC 2.1.2.1). Catalysed by glycine hydroxymethyltransferase: SY1_01910.
Step 2: 5,10-Methylenetetrahydrofolate <=> 5,10-Methenyltetrahydrofolate. 5,10-Methylenetetrahydrofolate + NADP+ <=> 5,10-Methenyltetrahydrofolate + NADPH (R01220, EC 1.5.1.5). Catalysed by methylenetetrahydrofolate dehydrogenase (NADP+) / methenyltetrahydrofolate cyclohydrolase: SY1_09450.
Step 3: 5,10-Methenyltetrahydrofolate <=> 10-Formyltetrahydrofolate. 5,10-Methenyltetrahydrofolate + H2O <=> 10-Formyltetrahydrofolate + H+ (R01655, EC 3.5.4.9). Catalysed by methylenetetrahydrofolate dehydrogenase (NADP+) / methenyltetrahydrofolate cyclohydrolase: SY1_09450; methenyltetrahydrofolate cyclohydrolase: SY1_04790.
Step 4: 10-Formyltetrahydrofolate <=> Tetrahydrofolate. Tetrahydrofolate + Formate + ATP <=> ADP + Orthophosphate + 10-Formyltetrahydrofolate (R00943, EC 6.3.4.3). Catalysed by formate--tetrahydrofolate ligase: SY1_22780.

## Further reactions
L-Methionine => S-Adenosyl-L-methionine. Orthophosphate + Diphosphate + S-Adenosyl-L-methionine <=> ATP + L-Methionine + H2O (R00177, EC 2.5.1.6). Catalysed by S-adenosylmethionine synthetase: SY1_21380.

## Other genes on the map
SY1_22540: dihydrolipoyl dehydrogenase [K00382; EC 1.8.1.4]
SY1_05080: glycine cleavage system H protein [K02437]

## Modules complete in this genome
C1-unit interconversion, prokaryotes (M00140)
